Organism: Brassica oleracea
Source: PlantRegMap (part 2 of 2)

Genes with the motif in their promoter, continued:
LOC106317998, LOC106318073, LOC106318080, LOC106318085, LOC106318087, LOC106318104, LOC106318115, LOC106318123, LOC106318150, LOC106318171, LOC106318181, LOC106318187, LOC106318207, LOC106318237, LOC106318242, LOC106318266, LOC106318334, LOC106318335, LOC106318350, LOC106318360, LOC106318362, LOC106318372, LOC106318375, LOC106318385, LOC106318433,
LOC106318470, LOC106318475, LOC106318477, LOC106318478, LOC106318487, LOC106318502, LOC106318511, LOC106318523, LOC106318543, LOC106318556, LOC106318567, LOC106318573, LOC106318579, LOC106318593, LOC106318604, LOC106318606, LOC106318626, LOC106318628, LOC106318629, LOC106318631, LOC106318642, LOC106318643, LOC106318651, LOC106318689, LOC106318697,
LOC106318712, LOC106318769, LOC106318781, LOC106318787, LOC106318789, LOC106318791, LOC106318805, LOC106318818, LOC106318831, LOC106318863, LOC106318864, LOC106318868, LOC106318872, LOC106318882, LOC106318890, LOC106318900, LOC106318911, LOC106318924, LOC106318941, LOC106318950, LOC106318952, LOC106318956, LOC106318978, LOC106318979, LOC106319008,
LOC106319014, LOC106319024, LOC106319027, LOC106319038, LOC106319058, LOC106319071, LOC106319075, LOC106319080, LOC106319085, LOC106319098, LOC106319120, LOC106319166, LOC106319200, LOC106319212, LOC106319224, LOC106319244, LOC106319264, LOC106319274, LOC106319278, LOC106319309, LOC106319323, LOC106319329, LOC106319330, LOC106319340, LOC106319359,
LOC106319371, LOC106319378, LOC106319391, LOC106319404, LOC106319408, LOC106319434, LOC106319435, LOC106319440, LOC106319459, LOC106319462, LOC106319482, LOC106319492, LOC106319517, LOC106319537, LOC106319547, LOC106319555, LOC106319557, LOC106319597, LOC106319601, LOC106319605, LOC106319610, LOC106319630, LOC106319651, LOC106319701, LOC106319725,
LOC106319732, LOC106319754, LOC106319761, LOC106319762, LOC106319772, LOC106319782, LOC106319799, LOC106319833, LOC106319846, LOC106319871, LOC106319873, LOC106319885, LOC106319906, LOC106319908, LOC106319923, LOC106319931, LOC106319949, LOC106319980, LOC106319983, LOC106319989, LOC106319991, LOC106319996, LOC106320012, LOC106320022, LOC106320029,
LOC106320030, LOC106320037, LOC106320039, LOC106320049, LOC106320067, LOC106320133, LOC106320137, LOC106320143, LOC106320161, LOC106320163, LOC106320170, LOC106320172, LOC106320174, LOC106320181, LOC106320187, LOC106320188, LOC106320201, LOC106320255, LOC106320312, LOC106320314, LOC106320340, LOC106320380, LOC106320416, LOC106320419, LOC106320422,
LOC106320439, LOC106320455, LOC106320508, LOC106320521, LOC106320541, LOC106320549, LOC106320562, LOC106320577, LOC106320579, LOC106320587, LOC106320618, LOC106320623, LOC106320668, LOC106320698, LOC106320728, LOC106320739, LOC106320812, LOC106320848, LOC106320871, LOC106320882, LOC106320893, LOC106320940, LOC106320941, LOC106320945, LOC106320950,
LOC106320952, LOC106320959, LOC106320971, LOC106320972, LOC106320976, LOC106320995, LOC106321000, LOC106321009, LOC106321043, LOC106321048, LOC106321049, LOC106321069, LOC106321071, LOC106321077, LOC106321085, LOC106321087, LOC106321108, LOC106321135, LOC106321158, LOC106321161, LOC106321171, LOC106321209, LOC106321236, LOC106321301, LOC106321303,
LOC106321310, LOC106321350, LOC106321351, LOC106321393, LOC106321410, LOC106321435, LOC106321449, LOC106321458, LOC106321459, LOC106321467, LOC106321497, LOC106321530, LOC106321543, LOC106321570, LOC106321609, LOC106321631, LOC106321641, LOC106321642, LOC106321689, LOC106321724, LOC106321778, LOC106321779, LOC106321833, LOC106321854, LOC106321873,
LOC106321885, LOC106322007, LOC106322137, LOC106322421, LOC106322431, LOC106322439, LOC106322441, LOC106322443, LOC106322445, LOC106322455, LOC106322457, LOC106322469, LOC106322483, LOC106322493, LOC106322508, LOC106322519, LOC106322524, LOC106322551, LOC106322555, LOC106322556, LOC106322574, LOC106322604, LOC106322615, LOC106322652, LOC106322655,
LOC106322679, LOC106322684, LOC106322699, LOC106322720, LOC106322761, LOC106322765, LOC106322769, LOC106322771, LOC106322800, LOC106322802, LOC106322810, LOC106322818, LOC106322832, LOC106322844, LOC106322859, LOC106322874, LOC106322896, LOC106322931, LOC106322939, LOC106322985, LOC106322991, LOC106323007, LOC106323046, LOC106323073, LOC106323074,
LOC106323081, LOC106323102, LOC106323119, LOC106323138, LOC106323206, LOC106323264, LOC106323298, LOC106323309, LOC106323338, LOC106323362, LOC106323369, LOC106323406, LOC106323459, LOC106323496, LOC106323501, LOC106323525, LOC106323529, LOC106323550, LOC106323562, LOC106323565, LOC106323610, LOC106323637, LOC106323640, LOC106323683, LOC106323702,
LOC106323724, LOC106323761, LOC106323823, LOC106323848, LOC106323882, LOC106323910, LOC106323960, LOC106324002, LOC106324066, LOC106324110, LOC106324117, LOC106324136, LOC106324160, LOC106324230, LOC106324233, LOC106324278, LOC106324294, LOC106324303, LOC106324325, LOC106324341, LOC106324370, LOC106324413, LOC106324500, LOC106324512, LOC106324544,
LOC106324554, LOC106324571, LOC106324578, LOC106324590, LOC106324594, LOC106324597, LOC106324619, LOC106324633, LOC106324638, LOC106324661, LOC106324679, LOC106324693, LOC106324698, LOC106324700, LOC106324718, LOC106324719, LOC106324723, LOC106324756, LOC106324766, LOC106324773, LOC106324805, LOC106324811, LOC106324840, LOC106324841, LOC106324898,
LOC106324925, LOC106324935, LOC106324953, LOC106324963, LOC106324982, LOC106324987, LOC106324988, LOC106325006, LOC106325032, LOC106325046, LOC106325055, LOC106325073, LOC106325107, LOC106325110, LOC106325122, LOC106325142, LOC106325154, LOC106325157, LOC106325169, LOC106325179, LOC106325180, LOC106325213, LOC106325247, LOC106325251, LOC106325255,
LOC106325258, LOC106325270, LOC106325302, LOC106325315, LOC106325326, LOC106325343, LOC106325350, LOC106325378, LOC106325401, LOC106325407, LOC106325422, LOC106325431, LOC106325440, LOC106325442, LOC106325482, LOC106325483, LOC106325520, LOC106325541, LOC106325543, LOC106325568, LOC106325570, LOC106325573, LOC106325585, LOC106325599, LOC106325603,
LOC106325605, LOC106325610, LOC106325614, LOC106325617, LOC106325646, LOC106325657, LOC106325675, LOC106325686, LOC106325691, LOC106325731, LOC106325735, LOC106325736, LOC106325740, LOC106325743, LOC106325765, LOC106325774, LOC106325792, LOC106325814, LOC106325847, LOC106325849, LOC106325863, LOC106325868, LOC106325880, LOC106325925, LOC106325928,
LOC106325964, LOC106325975, LOC106325999, LOC106326070, LOC106326095, LOC106326101, LOC106326148, LOC106326181, LOC106326183, LOC106326190, LOC106326210, LOC106326228, LOC106326263, LOC106326272, LOC106326283, LOC106326286, LOC106326287, LOC106326310, LOC106326347, LOC106326377, LOC106326395, LOC106326414, LOC106326436, LOC106326451, LOC106326466,
LOC106326522, LOC106326538, LOC106326600, LOC106326602, LOC106326619, LOC106326637, LOC106326642, LOC106326665, LOC106326726, LOC106326755, LOC106326772, LOC106326783, LOC106326788, LOC106326813, LOC106326816, LOC106326822, LOC106326825, LOC106326915, LOC106326940, LOC106326942, LOC106326965, LOC106326982, LOC106326988, LOC106327024, LOC106327041,
LOC106327048, LOC106327051, LOC106327072, LOC106327116, LOC106327124, LOC106327125, LOC106327129, LOC106327133, LOC106327171, LOC106327173, LOC106327220, LOC106327294, LOC106327307, LOC106327310, LOC106327321, LOC106327331, LOC106327333, LOC106327365, LOC106327366, LOC106327368, LOC106327415, LOC106327440, LOC106327448, LOC106327450, LOC106327476,
LOC106327492, LOC106327505, LOC106327525, LOC106327532, LOC106327541, LOC106327555, LOC106327565, LOC106327572, LOC106327601, LOC106327604, LOC106327656, LOC106327692, LOC106327707, LOC106327714, LOC106327726, LOC106327728, LOC106327751, LOC106327757, LOC106327787, LOC106327792, LOC106327819, LOC106327844, LOC106327851, LOC106327886, LOC106327926,
LOC106327927, LOC106327931, LOC106327933, LOC106327934, LOC106327944, LOC106327945, LOC106327960, LOC106327986, LOC106327988, LOC106327989, LOC106327996, LOC106328022, LOC106328040, LOC106328048, LOC106328061, LOC106328107, LOC106328110, LOC106328113, LOC106328119, LOC106328123, LOC106328126, LOC106328135, LOC106328136, LOC106328146, LOC106328161,
LOC106328255, LOC106328258, LOC106328265, LOC106328266, LOC106328272, LOC106328273, LOC106328290, LOC106328294, LOC106328300, LOC106328305, LOC106328316, LOC106328320, LOC106328321, LOC106328360, LOC106328366, LOC106328381, LOC106328389, LOC106328437, LOC106328443, LOC106328447, LOC106328448, LOC106328458, LOC106328479, LOC106328521, LOC106328538,
LOC106328559, LOC106328605, LOC106328606, LOC106328646, LOC106328653, LOC106328655, LOC106328665, LOC106328670, LOC106328732, LOC106328738, LOC106328772, LOC106328804, LOC106328812, LOC106328825, LOC106328832, LOC106328846, LOC106328895, LOC106328899, LOC106328909, LOC106328913, LOC106328936, LOC106328977, LOC106328990, LOC106328999, LOC106329002,
LOC106329013, LOC106329018, LOC106329038, LOC106329047, LOC106329049, LOC106329068, LOC106329070, LOC106329077, LOC106329080, LOC106329091, LOC106329096, LOC106329098, LOC106329103, LOC106329109, LOC106329180, LOC106329233, LOC106329247, LOC106329250, LOC106329263, LOC106329264, LOC106329277, LOC106329282, LOC106329289, LOC106329332, LOC106329336,
LOC106329368, LOC106329374, LOC106329375, LOC106329414, LOC106329418, LOC106329422, LOC106329451, LOC106329453, LOC106329471, LOC106329484, LOC106329486, LOC106329519, LOC106329553, LOC106329556, LOC106329574, LOC106329620, LOC106329639, LOC106329656, LOC106329662, LOC106329676, LOC106329726, LOC106329728, LOC106329735, LOC106329737, LOC106329763,
LOC106329839, LOC106329860, LOC106329873, LOC106329918, LOC106329928, LOC106329938, LOC106329963, LOC106329969, LOC106330038, LOC106330042, LOC106330047, LOC106330060, LOC106330115, LOC106330182, LOC106330189, LOC106330191, LOC106330192, LOC106330226, LOC106330233, LOC106330236, LOC106330241, LOC106330436, LOC106330477, LOC106330494, LOC106330652,
LOC106330670, LOC106330675, LOC106330698, LOC106330713, LOC106330719, LOC106330733, LOC106330747, LOC106330758, LOC106330780, LOC106330821, LOC106330828, LOC106330900, LOC106330927, LOC106330954, LOC106330974, LOC106330975, LOC106330990, LOC106331027, LOC106331028, LOC106331040, LOC106331065, LOC106331145, LOC106331174, LOC106331176, LOC106331195,
LOC106331214, LOC106331251, LOC106331263, LOC106331265, LOC106331329, LOC106331340, LOC106331349, LOC106331388, LOC106331397, LOC106331414, LOC106331441, LOC106331463, LOC106331465, LOC106331466, LOC106331477, LOC106331484, LOC106331487, LOC106331515, LOC106331538, LOC106331549, LOC106331560, LOC106331566, LOC106331570, LOC106331588, LOC106331616,
LOC106331634, LOC106331635, LOC106331646, LOC106331684, LOC106331697, LOC106331699, LOC106331708, LOC106331713, LOC106331722, LOC106331728, LOC106331750, LOC106331854, LOC106331881, LOC106331905, LOC106331923, LOC106331927, LOC106331956, LOC106332001, LOC106332058, LOC106332064, LOC106332074, LOC106332092, LOC106332113, LOC106332117, LOC106332124,
LOC106332129, LOC106332144, LOC106332152, LOC106332155, LOC106332178, LOC106332182, LOC106332207, LOC106332218, LOC106332224, LOC106332253, LOC106332255, LOC106332262, LOC106332276, LOC106332315, LOC106332320, LOC106332323, LOC106332325, LOC106332335, LOC106332348, LOC106332354, LOC106332382, LOC106332391, LOC106332397, LOC106332402, LOC106332411,
LOC106332426, LOC106332432, LOC106332443, LOC106332447, LOC106332452, LOC106332456, LOC106332460, LOC106332463, LOC106332465, LOC106332468, LOC106332478, LOC106332479, LOC106332555, LOC106332564, LOC106332600, LOC106332622, LOC106332634, LOC106332662, LOC106332698, LOC106332700, LOC106332703, LOC106332741, LOC106332742, LOC106332744, LOC106332750,
LOC106332779, LOC106332810, LOC106332819, LOC106332824, LOC106332831, LOC106332833, LOC106332840, LOC106332846, LOC106332849, LOC106332892, LOC106332925, LOC106332932, LOC106332936, LOC106332951, LOC106332954, LOC106332955, LOC106332957, LOC106332963, LOC106332965, LOC106332968, LOC106333002, LOC106333015, LOC106333048, LOC106333065, LOC106333073,
LOC106333081, LOC106333084, LOC106333111, LOC106333140, LOC106333163, LOC106333196, LOC106333232, LOC106333234, LOC106333239, LOC106333267, LOC106333272, LOC106333297, LOC106333306, LOC106333332, LOC106333342, LOC106333355, LOC106333376, LOC106333378, LOC106333419, LOC106333448, LOC106333494, LOC106333503, LOC106333511, LOC106333517, LOC106333573,
LOC106333587, LOC106333589, LOC106333613, LOC106333620, LOC106333661, LOC106333666, LOC106333670, LOC106333672, LOC106333700, LOC106333702, LOC106333703, LOC106333714, LOC106333726, LOC106333736, LOC106333785, LOC106333796, LOC106333798, LOC106333831, LOC106333832, LOC106333849, LOC106333892, LOC106333917, LOC106333944, LOC106333953, LOC106333971,
LOC106333972, LOC106333995, LOC106334029, LOC106334032, LOC106334070, LOC106334081, LOC106334100, LOC106334132, LOC106334171, LOC106334212, LOC106334214, LOC106334264, LOC106334270, LOC106334279, LOC106334282, LOC106334295, LOC106334299, LOC106334300, LOC106334305, LOC106334308, LOC106334321, LOC106334329, LOC106334373, LOC106334408, LOC106334423,
LOC106334428, LOC106334465, LOC106334468, LOC106334469, LOC106334475, LOC106334483, LOC106334533, LOC106334536, LOC106334550, LOC106334561, LOC106334562, LOC106334576, LOC106334580, LOC106334588, LOC106334590, LOC106334602, LOC106334604, LOC106334636, LOC106334637, LOC106334660, LOC106334667, LOC106334672, LOC106334674, LOC106334679, LOC106334698,
LOC106334731, LOC106334753, LOC106334756, LOC106334758, LOC106334762, LOC106334769, LOC106334800, LOC106334804, LOC106334815, LOC106334853, LOC106334865, LOC106334881, LOC106334882, LOC106334907, LOC106334909, LOC106334941, LOC106334950, LOC106334960, LOC106334963, LOC106334970, LOC106334974, LOC106334976, LOC106334987, LOC106334998, LOC106335000,
LOC106335003, LOC106335043, LOC106335044, LOC106335061, LOC106335111, LOC106335115, LOC106335116, LOC106335124, LOC106335136, LOC106335141, LOC106335144, LOC106335188, LOC106335198, LOC106335215, LOC106335303, LOC106335380, LOC106335382, LOC106335458, LOC106335459, LOC106335470, LOC106335484, LOC106335494, LOC106335497, LOC106335515, LOC106335535,
LOC106335543, LOC106335544, LOC106335553, LOC106335564, LOC106335605, LOC106335631, LOC106335653, LOC106335662, LOC106335679, LOC106335688, LOC106335690, LOC106335697, LOC106335698, LOC106335751, LOC106335773, LOC106335780, LOC106335781, LOC106335785, LOC106335806, LOC106335824, LOC106335846, LOC106335858, LOC106335871, LOC106335886, LOC106335887,
LOC106335896, LOC106335903, LOC106335910, LOC106335949, LOC106335954, LOC106335967, LOC106335976, LOC106335988, LOC106335999, LOC106336004, LOC106336017, LOC106336028, LOC106336048, LOC106336059, LOC106336061, LOC106336142, LOC106336152, LOC106336188, LOC106336196, LOC106336201, LOC106336218, LOC106336221, LOC106336237, LOC106336238, LOC106336245,
LOC106336255, LOC106336266, LOC106336292, LOC106336301, LOC106336314, LOC106336327, LOC106336343, LOC106336351, LOC106336357, LOC106336391, LOC106336417, LOC106336421, LOC106336422, LOC106336452, LOC106336455, LOC106336463, LOC106336466, LOC106336485, LOC106336504, LOC106336512, LOC106336515, LOC106336563, LOC106336569, LOC106336570, LOC106336580,
LOC106336581, LOC106336584, LOC106336604, LOC106336614, LOC106336632, LOC106336641, LOC106336655, LOC106336656, LOC106336657, LOC106336661, LOC106336681, LOC106336682, LOC106336683, LOC106336699, LOC106336700, LOC106336705, LOC106336714, LOC106336719, LOC106336720, LOC106336753, LOC106336773, LOC106336792, LOC106336795, LOC106336796, LOC106336808,
LOC106336816, LOC106336820, LOC106336847, LOC106336856, LOC106336861, LOC106336883, LOC106336892, LOC106336912, LOC106336965, LOC106336971, LOC106336981, LOC106336988, LOC106336990, LOC106336999, LOC106337024, LOC106337028, LOC106337032, LOC106337040, LOC106337042, LOC106337073, LOC106337083, LOC106337102, LOC106337135, LOC106337141, LOC106337167,
LOC106337264, LOC106337265, LOC106337299, LOC106337310, LOC106337312, LOC106337322, LOC106337323, LOC106337335, LOC106337337, LOC106337341, LOC106337345, LOC106337346, LOC106337368, LOC106337373, LOC106337376, LOC106337377, LOC106337390, LOC106337396, LOC106337403, LOC106337433, LOC106337450, LOC106337475, LOC106337498, LOC106337517, LOC106337536,
LOC106337565, LOC106337568, LOC106337579, LOC106337589, LOC106337590, LOC106337614, LOC106337625, LOC106337640, LOC106337641, LOC106337651, LOC106337652, LOC106337654, LOC106337695, LOC106337701, LOC106337703, LOC106337705, LOC106337707, LOC106337737, LOC106337790, LOC106337807, LOC106337880, LOC106337881, LOC106337884, LOC106337900, LOC106337951,
LOC106337966, LOC106337987, LOC106337988, LOC106338061, LOC106338072, LOC106338075, LOC106338086, LOC106338089, LOC106338090, LOC106338097, LOC106338131, LOC106338133, LOC106338193, LOC106338264, LOC106338272, LOC106338273, LOC106338304, LOC106338309, LOC106338403, LOC106338414, LOC106338443, LOC106338477, LOC106338478, LOC106338510, LOC106338570,
LOC106338607, LOC106338648, LOC106338682, LOC106338777, LOC106338795, LOC106338798, LOC106338799, LOC106338806, LOC106338817, LOC106338822, LOC106338848, LOC106338849, LOC106338850, LOC106338856, LOC106338880, LOC106338894, LOC106338920, LOC106338945, LOC106338946, LOC106339023, LOC106339046, LOC106339074, LOC106339075, LOC106339135, LOC106339136,
LOC106339179, LOC106339186, LOC106339187, LOC106339203, LOC106339211, LOC106339226, LOC106339296, LOC106339298, LOC106339311, LOC106339338, LOC106339388, LOC106339420, LOC106339424, LOC106339435, LOC106339479, LOC106339487, LOC106339507, LOC106339508, LOC106339554, LOC106339556, LOC106339562, LOC106339570, LOC106339571, LOC106339585, LOC106339586,
LOC106339613, LOC106339641, LOC106339649, LOC106339670, LOC106339698, LOC106339703, LOC106339714, LOC106339736, LOC106339737, LOC106339749, LOC106339778, LOC106339782, LOC106339798, LOC106339803, LOC106339832, LOC106339841, LOC106339851, LOC106339879, LOC106339881, LOC106339884, LOC106339889, LOC106339899, LOC106339903, LOC106339915, LOC106339919,
LOC106339923, LOC106339955, LOC106339959, LOC106339960, LOC106339975, LOC106339976, LOC106339985, LOC106339986, LOC106339996, LOC106340025, LOC106340029, LOC106340033, LOC106340045, LOC106340134, LOC106340148, LOC106340161, LOC106340175, LOC106340177, LOC106340180, LOC106340182, LOC106340183, LOC106340191, LOC106340207, LOC106340211, LOC106340218,
LOC106340224, LOC106340237, LOC106340254, LOC106340266, LOC106340287, LOC106340317, LOC106340361, LOC106340377, LOC106340385, LOC106340387, LOC106340390, LOC106340413, LOC106340425, LOC106340472, LOC106340475, LOC106340487, LOC106340495, LOC106340505, LOC106340514, LOC106340519, LOC106340560, LOC106340607, LOC106340709, LOC106340751, LOC106340752,
LOC106340764, LOC106340784, LOC106340787, LOC106340824, LOC106340835, LOC106340841, LOC106340850, LOC106340888, LOC106340898, LOC106340908, LOC106340910, LOC106340954, LOC106341025, LOC106341034, LOC106341039, LOC106341078, LOC106341112, LOC106341137, LOC106341157, LOC106341175, LOC106341177, LOC106341210, LOC106341218, LOC106341226, LOC106341323,
LOC106341328, LOC106341344, LOC106341346, LOC106341348, LOC106341349, LOC106341365, LOC106341397, LOC106341419, LOC106341429, LOC106341430, LOC106341431, LOC106341432, LOC106341445, LOC106341447, LOC106341491, LOC106341498, LOC106341528, LOC106341557, LOC106341582, LOC106341604, LOC106341613, LOC106341636, LOC106341683, LOC106341686, LOC106341687,
LOC106341690, LOC106341709, LOC106341713, LOC106341725, LOC106341726, LOC106341765, LOC106341768, LOC106341799, LOC106341813, LOC106341823, LOC106341824, LOC106341832, LOC106341844, LOC106341858, LOC106341863, LOC106341865, LOC106341904, LOC106341926, LOC106341933, LOC106341941, LOC106341944, LOC106341949, LOC106341950, LOC106341982, LOC106341986,
LOC106342001, LOC106342004, LOC106342007, LOC106342012, LOC106342019, LOC106342024, LOC106342035, LOC106342039, LOC106342043, LOC106342057, LOC106342067, LOC106342071, LOC106342085, LOC106342086, LOC106342094, LOC106342125, LOC106342171, LOC106342172, LOC106342181, LOC106342192, LOC106342202, LOC106342207, LOC106342208, LOC106342267, LOC106342272,
LOC106342285, LOC106342288, LOC106342297, LOC106342316, LOC106342352, LOC106342358, LOC106342372, LOC106342383, LOC106342399, LOC106342457, LOC106342477, LOC106342478, LOC106342497, LOC106342518, LOC106342520, LOC106342535, LOC106342556, LOC106342559, LOC106342560, LOC106342566, LOC106342584, LOC106342596, LOC106342597, LOC106342603, LOC106342604,
LOC106342616, LOC106342620, LOC106342621, LOC106342622, LOC106342626, LOC106342633, LOC106342640, LOC106342672, LOC106342680, LOC106342688, LOC106342768, LOC106342772, LOC106342811, LOC106342827, LOC106342829, LOC106342830, LOC106342846, LOC106342869, LOC106342871, LOC106342874, LOC106342885, LOC106342891, LOC106342892, LOC106342901, LOC106342936,
LOC106342952, LOC106342958, LOC106342959, LOC106342972, LOC106343019, LOC106343030, LOC106343040, LOC106343042, LOC106343055, LOC106343082, LOC106343089, LOC106343113, LOC106343115, LOC106343120, LOC106343144, LOC106343154, LOC106343173, LOC106343178, LOC106343199, LOC106343203, LOC106343207, LOC106343230, LOC106343234, LOC106343236, LOC106343283,
LOC106343297, LOC106343303, LOC106343305, LOC106343316, LOC106343319, LOC106343327, LOC106343343, LOC106343360, LOC106343391, LOC106343399, LOC106343406, LOC106343429, LOC106343430, LOC106343431, LOC106343483, LOC106343488, LOC106343520, LOC106343523, LOC106343526, LOC106343566, LOC106343574, LOC106343578, LOC106343582, LOC106343597, LOC106343610,
LOC106343652, LOC106343655, LOC106343669, LOC106343675, LOC106343679, LOC106343680, LOC106343685, LOC106343717, LOC106343718, LOC106343724, LOC106343738, LOC106343741, LOC106343751, LOC106343757, LOC106343760, LOC106343771, LOC106343776, LOC106343777, LOC106343793, LOC106343799, LOC106343809, LOC106343810, LOC106343821, LOC106343843, LOC106343848,
LOC106343857, LOC106343858, LOC106343864, LOC106343865, LOC106343875, LOC106343903, LOC106343909, LOC106343938, LOC106343954, LOC106343956, LOC106343961, LOC106343965, LOC106343973, LOC106343996, LOC106343999, LOC106344008, LOC106344019, LOC106344031, LOC106344044, LOC106344070, LOC106344083, LOC106344084, LOC106344089, LOC106344095, LOC106344099,
LOC106344102, LOC106344139, LOC106344148, LOC106344160, LOC106344193, LOC106344211, LOC106344216, LOC106344226, LOC106344270, LOC106344277, LOC106344295, LOC106344309, LOC106344323, LOC106344326, LOC106344345, LOC106344379, LOC106344430, LOC106344435, LOC106344439, LOC106344452, LOC106344457, LOC106344473, LOC106344485, LOC106344526, LOC106344528,
LOC106344547, LOC106344566, LOC106344578, LOC106344619, LOC106344633, LOC106344644, LOC106344646, LOC106344666, LOC106344688, LOC106344703, LOC106344769, LOC106344776, LOC106344778, LOC106344830, LOC106344848, LOC106344879, LOC106344904, LOC106344915, LOC106344932, LOC106344934, LOC106344938, LOC106344942, LOC106344979, LOC106344982, LOC106344989,
LOC106345036, LOC106345048, LOC106345060, LOC106345115, LOC106345139, orf135, rrn5, TRNAA-AGC, TRNAD-GUC, TRNAE-CUC, TRNAE-UUC, TRNAF-GAA, TRNAG-GCC, TRNAH-GUG, TRNAI-AAU, TRNAK-UUU, TRNAL-AAG, TRNAL-CAA, TRNAP-UGG, TRNAR-UCG, TRNAS-AGA, TRNAW-CCA, TRNAY-GUA

Regulon: LOC106302094 targets
